Organism: Phyllostachys edulis
Source: MapMan bin assignment (PLAZA 5.0)

Genes assigned to this bin (5):
PH02Gene26251, PH02Gene26248, PH02Gene10363, PH02Gene10364, PH02Gene10365

MapMan bin: Carbohydrate metabolism > trehalose metabolism > trehalase
Identifier: 3.3.3
Parent bin: Carbohydrate metabolism > trehalose metabolism
